Organism: Paenibacillus larvae subsp. larvae DSM 25430. Proteins placed by automatic annotation (unreviewed entries).

Sub-pathway: formate from pyruvate
Step 1 of 1: formate C-acetyltransferase (EC 2.3.1.54). Genes: pflB (ERIC2_c25330, V9WB37)
  formate + acetyl-CoA = pyruvate + CoA [RHEA:11844]

Pathway: pyruvate fermentation (fermentation) in Paenibacillus larvae subsp. larvae DSM 25430.
